A KEGG organism pathway
Organism: Halalkalibacter krulwichiae (Prokaryotes > Bacteria > Bacilli > Halalkalibacter)
Derived from the reference map by orthology, which does not show that the pathway is active here.

Reaction sequence 1
1. Phosphoenolpyruvate + CO2 => Oxaloacetate. Orthophosphate + Oxaloacetate <=> H2O + Phosphoenolpyruvate + CO2 (R00345, EC 4.1.1.31). Catalysed by phosphoenolpyruvate carboxylase: ppc_1 (BkAM31D_01650), ppc_2 (BkAM31D_10395).
2. Oxaloacetate => (S)-Malate. (S)-Malate + NAD+ <=> Oxaloacetate + NADH + H+ (R00342, EC 1.1.1.37). Catalysed by malate dehydrogenase: ldh1_1 (BkAM31D_02825), mdh_3 (BkAM31D_18650), ldhA (BkAM31D_21940).

Reaction sequence 2 (genes listed for only part of it)
1. CO2 + D-Ribulose 1,5-bisphosphate => 3-Phospho-D-glycerate. Reaction R00024. No gene is listed for this step.
2. 3-Phospho-D-glycerate => 3-Phospho-D-glyceroyl phosphate. ATP + 3-Phospho-D-glycerate <=> ADP + 3-Phospho-D-glyceroyl phosphate (R01512, EC 2.7.2.3). Catalysed by phosphoglycerate kinase: pgk (BkAM31D_20505).
3. 3-Phospho-D-glyceroyl phosphate => D-Glyceraldehyde 3-phosphate. D-Glyceraldehyde 3-phosphate + Orthophosphate + NAD+ <=> 3-Phospho-D-glyceroyl phosphate + NADH + H+ (R01061, EC 1.2.1.12, 1.2.1.59). Catalysed by glyceraldehyde 3-phosphate dehydrogenase (phosphorylating): gapA (BkAM31D_20510); glyceraldehyde-3-phosphate dehydrogenase (NAD(P)+) (phosphorylating): gapB (BkAM31D_18600). Alternatively: D-Glyceraldehyde 3-phosphate + Orthophosphate + NADP+ <=> 3-Phospho-D-glyceroyl phosphate + NADPH + H+ (R01063, EC 1.2.1.59). Catalysed by glyceraldehyde-3-phosphate dehydrogenase (NAD(P)+) (phosphorylating): gapB.
4. D-Glyceraldehyde 3-phosphate <=> Glycerone phosphate (R01015, EC 5.3.1.1). Catalysed by triosephosphate isomerase (TIM): tpiA (BkAM31D_20500).
5. D-Glyceraldehyde 3-phosphate + Glycerone phosphate => D-Fructose 1,6-bisphosphate. D-Fructose 1,6-bisphosphate <=> Glycerone phosphate + D-Glyceraldehyde 3-phosphate (R01068, EC 4.1.2.13). Catalysed by fructose-bisphosphate aldolase, class II: fbaA_2 (BkAM31D_16090), fbaA_3 (BkAM31D_24615).
6. D-Fructose 1,6-bisphosphate => D-Fructose 6-phosphate. D-Fructose 1,6-bisphosphate + H2O <=> D-Fructose 6-phosphate + Orthophosphate (R00762, EC 3.1.3.11). Catalysed by fructose-1,6-bisphosphatase II: glpX_1 (BkAM31D_22920), glpX_2 (BkAM31D_24600).
7. D-Fructose 6-phosphate + D-Glyceraldehyde 3-phosphate <=> D-Erythrose 4-phosphate + D-Xylulose 5-phosphate (R01067, EC 2.2.1.1). Catalysed by transketolase: tkt_1 (BkAM31D_14230), tkt_2 (BkAM31D_16095), tkt_3 (BkAM31D_22915).
8. D-Erythrose 4-phosphate + Glycerone phosphate => Sedoheptulose 1,7-bisphosphate. Sedoheptulose 1,7-bisphosphate <=> Glycerone phosphate + D-Erythrose 4-phosphate (R01829, EC 4.1.2.13). Catalysed by fructose-bisphosphate aldolase, class II: fbaA_2, fbaA_3.
9. From the product of step 7: D-Erythrose 4-phosphate + D-Fructose 6-phosphate => Sedoheptulose 7-phosphate + D-Glyceraldehyde 3-phosphate. Sedoheptulose 7-phosphate + D-Glyceraldehyde 3-phosphate <=> D-Erythrose 4-phosphate + D-Fructose 6-phosphate (R08575, EC 2.2.1.2). Catalysed by transaldolase: tal (BkAM31D_24610).
10. From the product of step 8: Sedoheptulose 1,7-bisphosphate => Sedoheptulose 7-phosphate. Reaction R01845. No gene is listed for this step.
11. Sedoheptulose 7-phosphate + D-Glyceraldehyde 3-phosphate <=> D-Ribose 5-phosphate + D-Xylulose 5-phosphate (R01641, EC 2.2.1.1). Catalysed by transketolase: tkt_1, tkt_2, tkt_3.
12. D-Ribose 5-phosphate <=> D-Ribulose 5-phosphate (R01056, EC 5.3.1.6). Catalysed by ribose 5-phosphate isomerase B: ywlF_1 (BkAM31D_22935), ywlF_2 (BkAM31D_24445).
13. From the product of step 11: D-Xylulose 5-phosphate => D-Ribulose 5-phosphate. D-Ribulose 5-phosphate <=> D-Xylulose 5-phosphate (R01529, EC 5.1.3.1). Catalysed by ribulose-phosphate 3-epimerase: rpe (BkAM31D_14995).
14. D-Ribulose 5-phosphate => D-Ribulose 1,5-bisphosphate. Reaction R01523. No gene is listed for this step.

Further reactions
- Oxaloacetate => Phosphoenolpyruvate. ATP + Oxaloacetate <=> ADP + Phosphoenolpyruvate + CO2 (R00341, EC 4.1.1.49). Catalysed by phosphoenolpyruvate carboxykinase (ATP): pckA (BkAM31D_19215).

Compounds on the reference map, across all species
H2O; CO2; Pyruvate; Oxaloacetate; L-Alanine; L-Aspartate; Phosphoenolpyruvate; D-Fructose 6-phosphate; Glycerone phosphate; D-Ribose 5-phosphate; D-Glyceraldehyde 3-phosphate; (S)-Malate; 3-Phospho-D-glycerate; D-Ribulose 5-phosphate; D-Xylulose 5-phosphate; 3-Phospho-D-glyceroyl phosphate; D-Erythrose 4-phosphate; D-Fructose 1,6-bisphosphate; Sedoheptulose 1,7-bisphosphate; D-Ribulose 1,5-bisphosphate; Sedoheptulose 7-phosphate

The pathway described above: Carbon fixation in photosynthetic organisms - Halalkalibacter krulwichiae
KEGG pathway bkw00710
Class: Metabolism > Energy metabolism

Modules complete in this genome
- CAM (Crassulacean acid metabolism), dark (M00168)

Related pathways
- Glycolysis / Gluconeogenesis; Phenylalanine, tyrosine and tryptophan biosynthesis; Glyoxylate and dicarboxylate metabolism; Other carbon fixation pathways
